Selenocysteinyl-tRNA(Sec) biosynthesis in Gordonia bronchialis DSM 43247

Class: Aminoacyl-tRNA biosynthesis. Proteins placed by automatic annotation (unreviewed entries).

Sub-pathway: L-seryl-tRNA(Sec) from L-serine and tRNA(Sec)
Step 1 of 1: serine--tRNA ligase (EC 6.1.1.11). Genes: serS (Gbro_0180, D0LB97)
  tRNA(Sec) + L-serine + ATP = L-seryl-tRNA(Sec) + AMP + diphosphate + H(+) [RHEA:42580]
  tRNA(Ser) + L-serine + ATP = L-seryl-tRNA(Ser) + AMP + diphosphate + H(+) [RHEA:12292]

Sub-pathway: selenocysteinyl-tRNA(Sec) from L-seryl-tRNA(Sec) (bacterial route)
Step 1 of 1: L-seryl-tRNA(Sec) selenium transferase (EC 2.9.1.1). Genes: selA (Gbro_3579, D0LF74)
  L-seryl-tRNA(Sec) + selenophosphate + H(+) = L-selenocysteinyl-tRNA(Sec) + phosphate [RHEA:22728]
